Biosynthesis of various plant secondary metabolites - Methanobacterium ferruginis
KEGG pathway mfeg00999
Organism: Methanobacterium ferruginis (Prokaryotes > Archaea > Methanobacteriota > Methanobacterium)
The steps and any description are KEGG's general ones. This genome's genes are matched to them by orthology.
Only part of this genome's gene assignments is listed here.
Class: Metabolism > Biosynthesis of other secondary metabolites

Reactions:
* L-Methionine => S-Adenosyl-L-methionine. Orthophosphate + Diphosphate + S-Adenosyl-L-methionine <=> ATP + L-Methionine + H2O (R00177, EC 2.5.1.6). Catalysed by S-adenosylmethionine synthetase: GCM10025860_06260.
